S-adenosyl-L-methionine biosynthesis in Mesorhizobium sangaii

Class: Amino-acid biosynthesis. Proteins placed by automatic annotation (unreviewed entries).

Sub-pathway: S-adenosyl-L-methionine from L-methionine
Step 1 of 1: methionine adenosyltransferase (EC 2.5.1.6). Genes: metK (HNQ71_006717, A0A841PMV9)
  L-methionine + ATP + H2O = S-adenosyl-L-methionine + phosphate + diphosphate [RHEA:21080]

Not placed at a step:
Other members. Genes: HNQ71_006292 (A0A841PLP2)
